Cell wall organisation > hemicellulose > arabinogalactan > biosynthesis > beta-1,6-galactosyltransferase
Carica papaya, MapMan bin assignment (PLAZA 5.0)

Identifier: 21.2.5.1.2
Parent bin: Cell wall organisation > hemicellulose > arabinogalactan > biosynthesis

Genes assigned to this bin (1):
- Cpa.g.sc32.97
